Organism: Eucalyptus grandis
Source: MapMan bin assignment (PLAZA 5.0)

Genes assigned to this bin (1):
- LOC104434118 (SWR1 complex subunit 6)

MapMan bin: Chromatin organisation > nucleosome remodeling > SWR1 chromatin remodeling complex > component SWC6
Identifier: 12.4.4.3
Parent bin: Chromatin organisation > nucleosome remodeling > SWR1 chromatin remodeling complex
